alpha-Linolenic acid metabolism - Methylotenera versatilis
KEGG pathway meh00592
Organism: Methylotenera versatilis (Prokaryotes > Bacteria > Betaproteobacteria > Methylotenera)
The steps and any description are KEGG's general ones. This genome's genes are matched to them by orthology.
Class: Metabolism > Lipid metabolism

[Reactions]
Phosphatidylcholine => (9Z,12Z,15Z)-Octadecatrienoic acid. Phosphatidylcholine + H2O <=> 1-Acyl-sn-glycero-3-phosphocholine + (9Z,12Z,15Z)-Octadecatrienoic acid (R07859, EC 3.1.1.4). Catalysed by phospholipase A1/A2: M301_0416.
Phosphatidylcholine => (9Z,12Z,15Z)-Octadecatrienoic acid. Phosphatidylcholine + H2O <=> 2-Acyl-sn-glycero-3-phosphocholine + (9Z,12Z,15Z)-Octadecatrienoic acid (R07860, EC 3.1.1.32). Catalysed by phospholipase A1/A2: M301_0416.
